Nucleotide metabolism > deoxynucleotides > biosynthesis > ribonucleoside-diphosphate reductase heterodimer > small subunit
Lolium perenne, MapMan bin assignment (PLAZA 5.0)

Identifier: 6.3.1.1.2
Parent bin: Nucleotide metabolism > deoxynucleotides > biosynthesis > ribonucleoside-diphosphate reductase heterodimer

Genes assigned to this bin (2):
- V3.Lp_chr7_0.1G2714
- V3.Lp_chr2_0G10948
